Pathway: Sulfur relay system - Caminicella sporogenes
KEGG pathway cspo04122
Organism: Caminicella sporogenes (Prokaryotes > Bacteria > Clostridia > Caminicella)
Derived from the reference map by orthology, which does not show that the pathway is active here.
Class: Genetic Information Processing > Folding, sorting and degradation

Ubiquitin and ubiquitin-like proteins (Ubls) are signalling messengers that control many cellular functions, such as cell proliferation, apoptosis, and DNA repair. It is suggested that Ub-protein modification evolved from prokaryotic sulfurtransfer systems. Molybdenum cofactor (Moco) and thiamin are sulfur-containing cofactors whose biosynthesis includes a key sulfur transfer step that uses unique sulfur carrier proteins, MoaD and ThiS. Ubiquitin, MoaD, and ThiS are all structurally related proteins whose C-termini are activated through adenylation by homologous E1-like enzymes. s2T biosynthesis may share similar chemistry with Moco and thiamin synthesis. In Saccharomyces cerevisiae, Urm1 and Uba4 function as part of a ubl protein conjugation system, though they have sequence homology to bacterial sulfur-transfer enzymes and the ability to function in sulfur transfer.

[Interactions and regulation (reference wiring, genes placed by orthology)]
nifS/QNI18_08625 [iscS] activates QNI18_07255 [tusA].
QNI18_01835 [ynjE] is linked to nifS/QNI18_08625 [iscS] (relation type not given).
nifS/QNI18_08625 [iscS] activates thiI.
thiI binds thiF.
thiS activates thiF.

[Genes]
QNI18_08625: cysteine desulfurase family protein [K04487; EC 2.8.1.7]
nifS (QNI18_09470): cysteine desulfurase NifS [K04487; EC 2.8.1.7]
QNI18_07255: sulfurtransferase TusA family protein [K04085; EC 2.8.1.-]
mnmA (QNI18_09480): tRNA 2-thiouridine(34) synthase MnmA [K00566; EC 2.8.1.13]
QNI18_01835: rhodanese-like domain-containing protein [K21028; EC 2.8.1.11]
thiI (QNI18_08630): tRNA uracil 4-sulfurtransferase ThiI [K03151; EC 2.8.1.4]
thiS (QNI18_06845): sulfur carrier protein ThiS [K03154]
thiF (QNI18_06840): sulfur carrier protein ThiS adenylyltransferase ThiF [K03148; EC 2.7.7.73]
